Thiamine diphosphate biosynthesis in Sandaracinobacteroides saxicola

Class: Cofactor biosynthesis. Proteins placed by automatic annotation (unreviewed entries).

Sub-pathway: thiamine phosphate from 4-amino-2-methyl-5-diphosphomethylpyrimidine and 4-methyl-5-(2-phosphoethyl)-thiazole
Step 1 of 1: thiamine phosphate synthase (EC 2.5.1.3). Genes: thiE (H3309_04630, A0A7G5IK80)
  2-(2-carboxy-4-methylthiazol-5-yl)ethyl phosphate + 4-amino-2-methyl-5-(diphosphooxymethyl)pyrimidine + 2 H(+) = thiamine phosphate + CO2 + diphosphate [RHEA:47848]
  4-methyl-5-(2-phosphooxyethyl)-thiazole + 4-amino-2-methyl-5-(diphosphooxymethyl)pyrimidine + H(+) = thiamine phosphate + diphosphate [RHEA:22328]
  2-[(2R,5Z)-2-carboxy-4-methylthiazol-5(2H)-ylidene]ethyl phosphate + 4-amino-2-methyl-5-(diphosphooxymethyl)pyrimidine + 2 H(+) = thiamine phosphate + CO2 + diphosphate [RHEA:47844]

Sub-pathway: thiamine diphosphate from thiamine phosphate
Step 1 of 1: thiamine-phosphate kinase (EC 2.7.4.16). Genes: thiL (H3309_05095, A0A7G5IME1)
  thiamine phosphate + ATP = thiamine diphosphate + ADP [RHEA:15913]

Not placed at a step:
Member: phosphomethylpyrimidine synthase (EC 4.1.99.17). Genes: thiC (H3309_07595, A0A7G5ILR4)
  5-amino-1-(5-phospho-beta-D-ribosyl)imidazole + S-adenosyl-L-methionine = 4-amino-2-methyl-5-(phosphooxymethyl)pyrimidine + CO + 5'-deoxyadenosine + formate + L-methionine + 3 H(+) [RHEA:24840]
Member: thiazole synthase (EC 2.8.1.10). Genes: thiG (H3309_12750, A0A7G5IFT3)
  [ThiS sulfur-carrier protein]-C-terminal-Gly-aminoethanethioate + 2-iminoacetate + 1-deoxy-D-xylulose 5-phosphate = [ThiS sulfur-carrier protein]-C-terminal Gly-Gly + 2-[(2R,5Z)-2-carboxy-4-methylthiazol-5(2H)-ylidene]ethyl phosphate + 2 H2O + H(+) [RHEA:26297]
Other members. Genes: thiD (H3309_10365, A0A7G5IEK6)
